DTTP biosynthesis in Caldicellulosiruptor obsidiansis OB47

Class: Pyrimidine metabolism. Proteins placed by automatic annotation (unreviewed entries).

Member: thymidylate synthase (FAD) (EC 2.1.1.148). Genes: thyX (COB47_1814, D9TFX0)
  dUMP + (6R)-5,10-methylene-5,6,7,8-tetrahydrofolate + NADPH + H(+) = dTMP + (6S)-5,6,7,8-tetrahydrofolate + NADP(+) [RHEA:29043]
